Organism: Calamus simplicifolius
Source: MapMan bin assignment (PLAZA 5.0)

Genes assigned to this bin (5):
CALSI_Maker00024637, CALSI_Maker00045313, CALSI_Maker00002493, CALSI_Maker00039322, CALSI_Maker00015803

MapMan bin: Protein translocation > nucleus > nucleocytoplasmic transport > RanGDP-specific nuclear import factor (NTF2)
Identifier: 23.5.1.6
Parent bin: Protein translocation > nucleus > nucleocytoplasmic transport
